Valine, leucine and isoleucine biosynthesis - Azospirillum oryzae
KEGG pathway aoz00290
Organism: Azospirillum oryzae (Prokaryotes > Bacteria > Alphaproteobacteria > Azospirillum)
The steps and any description are KEGG's general ones. This genome's genes are matched to them by orthology.
Only part of this genome's gene assignments is listed here.
Class: Metabolism > Amino acid metabolism

Valine/isoleucine biosynthesis, pyruvate => valine / 2-oxobutanoate => isoleucine (module M00019, complete in this genome)
Step 1: Pyruvate => (S)-2-Acetolactate. (S)-2-Acetolactate + CO2 <=> 2 Pyruvate (R00226, EC 2.2.1.6). Catalysed by acetolactate synthase I/II/III large subunit: HUE56_02040, HUE56_13740, HUE56_25760; acetolactate synthase I/III small subunit: ilvN (HUE56_13745).
Step 2: (S)-2-Acetolactate <=> 3-Hydroxy-3-methyl-2-oxobutanoic acid (R05071, EC 1.1.1.86). Catalysed by ketol-acid reductoisomerase: ilvC (HUE56_13760).
Step 3: 3-Hydroxy-3-methyl-2-oxobutanoic acid <=> (R)-2,3-Dihydroxy-3-methylbutanoate. (R)-2,3-Dihydroxy-3-methylbutanoate + NADP+ <=> 3-Hydroxy-3-methyl-2-oxobutanoic acid + NADPH + H+ (R04440, EC 1.1.1.86). Catalysed by ketol-acid reductoisomerase: ilvC.
Alternative to steps 2-3: (S)-2-Acetolactate => (R)-2,3-Dihydroxy-3-methylbutanoate. (R)-2,3-Dihydroxy-3-methylbutanoate + NADP+ <=> (S)-2-Acetolactate + NADPH + H+ (R04439, EC 1.1.1.86). Catalysed by ketol-acid reductoisomerase: ilvC.
Step 4: (R)-2,3-Dihydroxy-3-methylbutanoate => 3-Methyl-2-oxobutanoic acid. (R)-2,3-Dihydroxy-3-methylbutanoate <=> 3-Methyl-2-oxobutanoic acid + H2O (R04441, EC 4.2.1.9). Catalysed by dihydroxy-acid dehydratase: ilvD (HUE56_05815).
Step 5: 3-Methyl-2-oxobutanoic acid => L-Valine. L-Valine + 2-Oxoglutarate <=> 3-Methyl-2-oxobutanoic acid + L-Glutamate (R01214, EC 2.6.1.42). Catalysed by branched-chain amino acid aminotransferase: HUE56_01750, HUE56_11150.
Step 6: New starting compound: 2-Oxobutanoate => (S)-2-Aceto-2-hydroxybutanoate. Pyruvate + 2-Oxobutanoate <=> (S)-2-Aceto-2-hydroxybutanoate + CO2 (R08648, EC 2.2.1.6). Catalysed by acetolactate synthase I/II/III large subunit: HUE56_02040, HUE56_13740, HUE56_25760; acetolactate synthase I/III small subunit: ilvN.
Step 7: (S)-2-Aceto-2-hydroxybutanoate <=> (R)-3-Hydroxy-3-methyl-2-oxopentanoate (R05069, EC 1.1.1.86). Catalysed by ketol-acid reductoisomerase: ilvC.
Step 8: (R)-3-Hydroxy-3-methyl-2-oxopentanoate <=> (R)-2,3-Dihydroxy-3-methylpentanoate. (R)-2,3-Dihydroxy-3-methylpentanoate + NADP+ <=> (R)-3-Hydroxy-3-methyl-2-oxopentanoate + NADPH + H+ (R05068, EC 1.1.1.86). Catalysed by ketol-acid reductoisomerase: ilvC.
Step 9: (R)-2,3-Dihydroxy-3-methylpentanoate => (S)-3-Methyl-2-oxopentanoic acid. (R)-2,3-Dihydroxy-3-methylpentanoate <=> (S)-3-Methyl-2-oxopentanoic acid + H2O (R05070, EC 4.2.1.9). Catalysed by dihydroxy-acid dehydratase: ilvD.
Step 10: (S)-3-Methyl-2-oxopentanoic acid => L-Isoleucine. L-Isoleucine + 2-Oxoglutarate <=> (S)-3-Methyl-2-oxopentanoic acid + L-Glutamate (R02199, EC 2.6.1.42). Catalysed by branched-chain amino acid aminotransferase: HUE56_01750, HUE56_11150.

Leucine biosynthesis, 2-oxoisovalerate => 2-oxoisocaproate (module M00432, complete in this genome)
Step 1: 3-Methyl-2-oxobutanoic acid + Acetyl-CoA => alpha-Isopropylmalate. alpha-Isopropylmalate + CoA <=> Acetyl-CoA + 3-Methyl-2-oxobutanoic acid + H2O (R01213, EC 2.3.3.13). Catalysed by 2-isopropylmalate synthase: HUE56_03875, leuA (HUE56_13515).
Step 2: alpha-Isopropylmalate <=> (2R,3S)-3-Isopropylmalate. alpha-Isopropylmalate <=> 2-Isopropylmaleate + H2O (R03968, EC 4.2.1.33). Catalysed by 3-isopropylmalate/(R)-2-methylmalate dehydratase large subunit: leuC (HUE56_03055), leuC (HUE56_12670); 3-isopropylmalate/(R)-2-methylmalate dehydratase small subunit: leuD (HUE56_03050), leuD (HUE56_19810). Then: (2R,3S)-3-Isopropylmalate <=> 2-Isopropylmaleate + H2O (R04001, EC 4.2.1.33). Catalysed by 3-isopropylmalate/(R)-2-methylmalate dehydratase large subunit: leuC; 3-isopropylmalate/(R)-2-methylmalate dehydratase small subunit: leuD.
Step 3: (2R,3S)-3-Isopropylmalate => 4-Methyl-2-oxopentanoate. (2R,3S)-3-Isopropylmalate + NAD+ <=> (2S)-2-Isopropyl-3-oxosuccinate + NADH + H+ (R04426, EC 1.1.1.85). Catalysed by 3-isopropylmalate dehydrogenase: leuB (HUE56_19805). Then: 4-Methyl-2-oxopentanoate + CO2 <=> (2S)-2-Isopropyl-3-oxosuccinate (R01652). Non-enzymatic.

Isoleucine biosynthesis, pyruvate => 2-oxobutanoate (module M00535, partly present)
Step 1: Pyruvate => (R)-2-Methylmalate. Reaction R07399.
Step 2: (R)-2-Methylmalate => 2-Methylmaleate. (R)-2-Methylmalate <=> 2-Methylmaleate + H2O (R03896, EC 4.2.1.35). Catalysed by 3-isopropylmalate/(R)-2-methylmalate dehydratase large subunit: leuC; 3-isopropylmalate/(R)-2-methylmalate dehydratase small subunit: leuD.
Step 3: 2-Methylmaleate => D-erythro-3-Methylmalate. 2-Methylmaleate + H2O <=> D-erythro-3-Methylmalate (R03898, EC 4.2.1.35). Catalysed by 3-isopropylmalate/(R)-2-methylmalate dehydratase large subunit: leuC; 3-isopropylmalate/(R)-2-methylmalate dehydratase small subunit: leuD.
Step 4: D-erythro-3-Methylmalate => 2-Oxobutanoate. 2-Oxobutanoate + CO2 + NADH + H+ <=> D-erythro-3-Methylmalate + NAD+ (R00994, EC 1.1.1.85). Catalysed by 3-isopropylmalate dehydrogenase: leuB.

Further reactions
L-Threonine => 2-Oxobutanoate. L-Threonine <=> 2-Oxobutanoate + Ammonia (R00996, EC 4.3.1.19). Catalysed by threonine dehydratase: HUE56_17825, HUE56_28380.
L-Leucine <=> 4-Methyl-2-oxopentanoate. L-Leucine + 2-Oxoglutarate <=> 4-Methyl-2-oxopentanoate + L-Glutamate (R01090, EC 2.6.1.42). Catalysed by branched-chain amino acid aminotransferase: HUE56_01750, HUE56_11150.

Modules complete in this genome
Valine/isoleucine biosynthesis, pyruvate => valine / 2-oxobutanoate => isoleucine (M00019)
Isoleucine biosynthesis, threonine => 2-oxobutanoate => isoleucine (M00570)
Leucine biosynthesis, 2-oxoisovalerate => 2-oxoisocaproate (M00432)
